# Methane metabolism - Paenibacillus salivarius
KEGG pathway pady00680
Organism: Paenibacillus salivarius (Prokaryotes > Bacteria > Bacilli > Paenibacillus)
The steps and any description are KEGG's general ones. This genome's genes are matched to them by orthology.
Only part of this genome's gene assignments is listed here.
Class: Metabolism > Energy metabolism

Reactions:
  Acetate <=> Acetyl-CoA. ATP + Acetate + CoA <=> AMP + Diphosphate + Acetyl-CoA (R00235, EC 6.2.1.1). Catalysed by acetyl-CoA synthetase: acsA (ACSFXJ_10060).
